D-alanine biosynthesis in Photobacterium sanctipauli

Class: Amino-acid biosynthesis. Proteins placed by automatic annotation (unreviewed entries).

Sub-pathway: D-alanine from L-alanine
Step 1 of 1: alanine racemase (EC 5.1.1.1). Genes: alr (C9I98_25060, A0A2T3NA67)
  L-alanine = D-alanine [RHEA:20249]
